Organism: Halorubrum salipaludis. Proteins placed by automatic annotation (unreviewed entries).

Sub-pathway: protein N(6)-(lipoyl)lysine from octanoyl-[acyl-carrier-protein]
Step 2 of 2: lipoyl synthase (EC 2.8.1.8). Genes: lipA (CK500_11625, A0A2A2FD62)
  [[Fe-S] cluster scaffold protein carrying a second [4Fe-4S](2+) cluster] + N(6)-octanoyl-L-lysyl-[protein] + 2 oxidized [2Fe-2S]-[ferredoxin] + 2 S-adenosyl-L-methionine + 4 H(+) = [[Fe-S] cluster scaffold protein] + N(6)-[(R)-dihydrolipoyl]-L-lysyl-[protein] + 4 Fe(3+) + 2 hydrogen sulfide + 2 5'-deoxyadenosine + 2 L-methionine + 2 reduced [2Fe-2S]-[ferredoxin] [RHEA:16585]

Pathway: protein lipoylation via endogenous pathway (protein modification) in Halorubrum salipaludis.
